L-phenylalanine degradation in Chryseobacterium scophthalmum

Class: Amino-acid degradation. Proteins placed by automatic annotation (unreviewed entries).

Other members. Genes: SAMN05421769_1812 (A0A1N6G2R7)
